Peptidoglycan biosynthesis in Polaribacter irgensii 23-P

Class: Cell wall biogenesis. Proteins placed by automatic annotation (unreviewed entries).

Member: D-alanine--D-alanine ligase (EC 6.3.2.4). Genes: ddl (PI23P_07340, A4BZ27)
  2 D-alanine + ATP = D-alanyl-D-alanine + ADP + phosphate + H(+) [RHEA:11224]
Member: UDP-N-acetylmuramate dehydrogenase (EC 1.3.1.98). Genes: murB (PI23P_09110, A4C031)
  UDP-N-acetyl-alpha-D-muramate + NADP(+) = UDP-N-acetyl-3-O-(1-carboxyvinyl)-alpha-D-glucosamine + NADPH + H(+) [RHEA:12248]
Member: glutamate racemase (EC 5.1.1.3). Genes: murI (PI23P_01817, A4BW50)
  L-glutamate = D-glutamate [RHEA:12813]
Member: UDP-N-acetylmuramoyl-L-alanine--D-glutamate ligase (EC 6.3.2.9). Genes: murD (PI23P_01477, A4BVY2)
  UDP-N-acetyl-alpha-D-muramoyl-L-alanine + D-glutamate + ATP = UDP-N-acetyl-alpha-D-muramoyl-L-alanyl-D-glutamate + ADP + phosphate + H(+) [RHEA:16429]
Member: UDP-N-acetylglucosamine 1-carboxyvinyltransferase (EC 2.5.1.7). Genes: murA (PI23P_09565, A4C0C2)
  phosphoenolpyruvate + UDP-N-acetyl-alpha-D-glucosamine = UDP-N-acetyl-3-O-(1-carboxyvinyl)-alpha-D-glucosamine + phosphate [RHEA:18681]
Member: UDP-N-acetylmuramate--L-alanine ligase (EC 6.3.2.8). Genes: murC (PI23P_01462, A4BVX9)
  UDP-N-acetyl-alpha-D-muramate + L-alanine + ATP = UDP-N-acetyl-alpha-D-muramoyl-L-alanine + ADP + phosphate + H(+) [RHEA:23372]
Member: UDP-N-acetylmuramoyl-L-alanyl-D-glutamate--2,6-diaminopimelate ligase (EC 6.3.2.13). Genes: murE (PI23P_01487, A4BVY4)
  UDP-N-acetyl-alpha-D-muramoyl-L-alanyl-D-glutamate + meso-2,6-diaminopimelate + ATP = UDP-N-acetyl-alpha-D-muramoyl-L-alanyl-gamma-D-glutamyl-meso-2,6-diaminopimelate + ADP + phosphate + H(+) [RHEA:23676]
Member: UDP-N-acetylmuramoyl-tripeptide--D-alanyl-D-alanine ligase (EC 6.3.2.10). Genes: murF (PI23P_06660, A4BYP1)
  D-alanyl-D-alanine + UDP-N-acetyl-alpha-D-muramoyl-L-alanyl-gamma-D-glutamyl-meso-2,6-diaminopimelate + ATP = UDP-N-acetyl-alpha-D-muramoyl-L-alanyl-gamma-D-glutamyl-meso-2,6-diaminopimeloyl-D-alanyl-D-alanine + ADP + phosphate + H(+) [RHEA:28374]
Member: phospho-N-acetylmuramoyl-pentapeptide-transferase (EC 2.7.8.13). Genes: mraY (PI23P_01482, A4BVY3)
  UDP-N-acetyl-alpha-D-muramoyl-L-alanyl-gamma-D-glutamyl-meso-2,6-diaminopimeloyl-D-alanyl-D-alanine + di-trans,octa-cis-undecaprenyl phosphate = di-trans,octa-cis-undecaprenyl diphospho-N-acetyl-alpha-D-muramoyl-L-alanyl-D-glutamyl-meso-2,6-diaminopimeloyl-D-alanyl-D-alanine + UMP [RHEA:28386]
Member: undecaprenyldiphospho-muramoylpentapeptide beta-N-acetylglucosaminyltransferase (EC 2.4.1.227). Genes: murG (PI23P_01467, A4BVY0)
  di-trans,octa-cis-undecaprenyl diphospho-N-acetyl-alpha-D-muramoyl-L-alanyl-D-glutamyl-meso-2,6-diaminopimeloyl-D-alanyl-D-alanine + UDP-N-acetyl-alpha-D-glucosamine = di-trans,octa-cis-undecaprenyl diphospho-[N-acetyl-alpha-D-glucosaminyl-(1->4)]-N-acetyl-alpha-D-muramoyl-L-alanyl-D-glutamyl-meso-2,6-diaminopimeloyl-D-alanyl-D-alanine + UDP + H(+) [RHEA:31227]
